NAD(P)/NADPH interconversion in Corynebacterium pseudopelargi
Subsystem of Corynebacterium-Pseudopelargi (paromita98/RECONSTRUCTION-OF-GENOME-SCALE-METABOLIC-MODEL), a genome-scale metabolic model of Corynebacterium pseudopelargi. It holds 10 reactions and 3 genes.

- ATP + NAD -> H+ + ADP + NADP in the cytosol. ATP:NAD+ 2'-phosphotransferase (EC 2.7.1.23), encoded by NZ_CP033898_1_1298153_1297260.
- ATP + NADH -> H+ + ADP + NADPH in the cytosol. ATP:NADH 2'-phosphotransferase (EC 2.7.1.86, 2.7.1.96), encoded by NZ_CP033898_1_1298096_1297260.
- H+ + NADH + Menaquinone 7 -> NAD + mql7 in the cytosol. quinone reductase (EC 1.6.5.2), encoded by NZ_CP033898_1_1859376_1857973.
- H+ + NADH + Q -> NAD + QH2 in the cytosol. NADH:ubiquinone oxidoreductase (EC 1.6.5.9), no gene assigned.
- H+ + NADH + 2-Demethylmenaquinone 8 -> NAD + 2-Demethylmenaquinol 8 in the cytosol. quinone reductase (EC 1.6.5.2), encoded by NZ_CP033898_1_1859376_1857973.
- NAD + GTP -> H+ + NADP + GDP in the cytosol. NAD kinase (GTP) (EC 2.7.1.23), encoded by NZ_CP033898_1_1298153_1297260.
- NAD + dATP -> H+ + NADP + dADP in the cytosol. NAD kinase (dATP) (EC 2.7.1.23), encoded by NZ_CP033898_1_1298153_1297260.
- NAD + dGTP -> H+ + NADP + dGDP in the cytosol. NAD kinase (dGTP) (EC 2.7.1.23), encoded by NZ_CP033898_1_1298153_1297260.
- NAD + dCTP -> H+ + NADP + dCDP in the cytosol. NAD kinase (dCTP) (EC 2.7.1.23), encoded by NZ_CP033898_1_1298153_1297260.
- NAD + TTP -> H+ + NADP + dTDP in the cytosol. NAD kinase (dTTP) (EC 2.7.1.23), encoded by NZ_CP033898_1_1298153_1297260.